Organism: Micromonospora arida. Proteins placed by automatic annotation (unreviewed entries).

Sub-pathway: ppGpp from GTP
Step 1 of 2: GTP diphosphokinase (EC 2.7.6.5). Genes: DLJ58_30970 (A0A3N9WP38)
  GTP + ATP = guanosine 3'-diphosphate 5'-triphosphate + AMP [RHEA:22088]

Pathway: ppGpp biosynthesis (purine metabolism) in Micromonospora arida.
